One subsystem of Path2Models BMID000000141075, a genome-scale metabolic model of Zinderia insecticola (strain CARI): 9 reactions and 9 genes.
The model assigns no subsystems; reactions are grouped by the KEGG pathway of their KEGG reaction, so a group may be only a fragment of its pathway. Arrows are two-way because the pipeline did not curate directions.

1. 1-(5-phospho-D-ribosyl)-ATP:diphosphate phospho-alpha-D-ribosyl-transferase, EC 2.4.2.17
   ATP + 5-phosphoribosyl diphosphate <=> diphosphate(3-) + 1-(5-phospho-D-ribosyl)-ATP  (intracellular)
   Genes: ZICARI_185
   KEGG R01071

2. Phosphoribosyl-ATP pyrophosphohydrolase, EC 3.6.1.31
   H(+) + diphosphate(3-) + 1-(5-phosphoribosyl)-5'-AMP <=> 1-(5-phospho-D-ribosyl)-ATP + H2O  (intracellular)
   Genes: ZICARI_178
   KEGG R04035

3. 5-Amino-2-oxopentanoate:2-oxoglutarate aminotransferase, EC 2.6.1.9
   3-(imidazol-4-yl)-2-oxopropyl phosphate(2-) + L-glutamate <=> L-histidinol phosphate(1-) + 2-oxoglutarate  (intracellular)
   Genes: ZICARI_150
   KEGG R03243

4. D-erythro-1-(Imidazol-4-yl)glycerol 3-phosphate hydro-lyase, EC 4.2.1.19
   3-(imidazol-4-yl)-2-oxopropyl phosphate(2-) + H2O <=> D-erythro-1-(imidazol-4-yl)glycerol 3-phosphate(2-)  (intracellular)
   Genes: ZICARI_183
   KEGG R03457

5. R04558, EC 2.4.2.-, 4.1.3.-
   H(+) + D-erythro-1-(imidazol-4-yl)glycerol 3-phosphate(2-) + 5-amino-1-(5-phospho-D-ribosyl)imidazole-4-carboxamide(2-) + L-glutamate <=> 5-[(5-phospho-1-deoxy-D-ribulos-1-ylimino)methylamino]-1-(5-phospho-D-ribosyl)imidazole-4-carboxamide + L-glutamine zwitterion  (intracellular)
   Genes: ZICARI_180 or ZICARI_182
   KEGG R04558

6. N-(5'-Phospho-D-ribosylformimino)-5-amino-1- (5''-phospho-D-ribosyl)-4-imidazolecarboxamide ketol-isomerase, EC 5.3.1.16
   1-(5-phospho-D-ribosyl)-5-[(5-phospho-D-ribosylamino)methylideneamino]imidazole-4-carboxamide(4-) <=> 5-[(5-phospho-1-deoxy-D-ribulos-1-ylimino)methylamino]-1-(5-phospho-D-ribosyl)imidazole-4-carboxamide  (intracellular)
   Genes: ZICARI_181
   KEGG R04640

7. 1-(5-phospho-D-ribosyl)-AMP 1,6-hydrolase, EC 3.5.4.19
   1-(5-phospho-D-ribosyl)-5-[(5-phospho-D-ribosylamino)methylideneamino]imidazole-4-carboxamide(4-) <=> 1-(5-phosphoribosyl)-5'-AMP + H2O  (intracellular)
   Genes: ZICARI_179
   KEGG R04037

8. L-histidinal:NAD+ oxidoreductase, EC 1.1.1.23
   H2O + L-histidinal + NAD(+) <=> 2 H(+) + NADH(2-) + L-histidine zwitterion  (intracellular)
   Genes: ZICARI_184
   KEGG R01163

9. L-Histidinol:NAD+ oxidoreductase, EC 1.1.1.23
   H(+) + NADH(2-) + L-histidinal <=> L-histidinol(1+) + NAD(+)  (intracellular)
   Genes: ZICARI_184
   KEGG R03012

Subsystem: Histidine metabolism